MapMan bin: Photosynthesis > photophosphorylation > cytochrome b6/f complex > component PetD/IV
Species: Daucus carota
Database: MapMan bin assignment (PLAZA 5.0)
Identifier: 1.1.2.4
Parent bin: Photosynthesis > photophosphorylation > cytochrome b6/f complex

Genes assigned to this bin (1):
- DCAR_032516
